A KEGG organism pathway
Organism: Caldicellulosiruptor bescii (Prokaryotes > Bacteria > other Bacillota > Caldicellulosiruptor)
Projected from a reference pathway through KEGG orthologs, so not all of it need apply to this organism.

Reactions
* Dhurrin => (S)-4-Hydroxymandelonitrile. Dhurrin + H2O <=> (S)-4-Hydroxymandelonitrile + beta-D-Glucose (R10035, EC 3.2.1.21). Catalysed by beta-glucosidase: Athe_0458.
* Glycine <=> L-Serine. 5,10-Methylenetetrahydrofolate + Glycine + H2O <=> Tetrahydrofolate + L-Serine (R00945, EC 2.1.2.1). Catalysed by glycine hydroxymethyltransferase: Athe_1060.
* Prunasin => Mandelonitrile. Prunasin + H2O <=> Mandelonitrile + D-Glucose (R02558, EC 3.2.1.21). Catalysed by beta-glucosidase: Athe_0458.
* Amygdalin => Prunasin. Prunasin + D-Glucose <=> Amygdalin + H2O (R02985, EC 3.2.1.21). Catalysed by beta-glucosidase: Athe_0458.
* Lotaustralin => (2R)-2-Hydroxy-2-methylbutanenitrile. Lotaustralin + H2O <=> (2R)-2-Hydroxy-2-methylbutanenitrile + beta-D-Glucose (R10039, EC 3.2.1.21). Catalysed by beta-glucosidase: Athe_0458.
* Linamarin => Acetone cyanohydrin. Linamarin + H2O <=> Acetone cyanohydrin + beta-D-Glucose (R10040, EC 3.2.1.21). Catalysed by beta-glucosidase: Athe_0458.

The pathway described above: Cyanoamino acid metabolism - Caldicellulosiruptor bescii
KEGG pathway ate00460
Class: Metabolism > Metabolism of other amino acids
